Polypeptide chain elongation in Hymenobacter elongatus

Class: Protein biosynthesis. Proteins placed by automatic annotation (unreviewed entries).

Other members. Genes: efp (E5J99_01000, A0A4Z0PR25)
